5-phospho-alpha-D-ribose 1-diphosphate biosynthesis in Bifidobacterium choloepi

Class: Metabolic intermediate biosynthesis. Proteins placed by automatic annotation (unreviewed entries).

Sub-pathway: 5-phospho-alpha-D-ribose 1-diphosphate from D-ribose 5-phosphate (route I)
Step 1 of 1: ribose-phosphate diphosphokinase (EC 2.7.6.1). Genes: prs (F6S87_06560, A0A6I5N002)
  D-ribose 5-phosphate + ATP = 5-phospho-alpha-D-ribose 1-diphosphate + AMP + H(+) [RHEA:15609]

Not placed at a step:
Member: phosphopentomutase (EC 5.4.2.7). Genes: deoB (F6S87_02560, A0A6I5NL11)
  alpha-D-ribose 1-phosphate = D-ribose 5-phosphate [RHEA:18793]
  2-deoxy-alpha-D-ribose 1-phosphate = 2-deoxy-D-ribose 5-phosphate [RHEA:27658]
